Methane metabolism - Hwangdonia lutea
KEGG pathway hws00680
Organism: Hwangdonia lutea (Prokaryotes > Bacteria > Bacteroidota > Hwangdonia)
Projected from a reference pathway through KEGG orthologs, so not all of it need apply to this organism.
Only part of this genome's gene assignments is listed here.
Class: Metabolism > Energy metabolism

Methane is metabolized principally by methanotrophs and methanogens in the global carbon cycle. Methanotrophs consume methane as the only source of carbon, while methanogens produce methane as a metabolic byproduct. Methylotrophs, which are microorganisms that can obtain energy for growth by oxidizing one-carbon compounds, such as methanol and methane, are situated between methanotrophs and methanogens. Methanogens can obtain energy for growth by converting a limited number of substrates to methane under anaerobic conditions. Three types of methanogenic pathways are known: CO2 to methane, methanol to methane, and acetate to methane. Methanogens use 2-mercaptoethanesulfonate (CoM; coenzyme M) as the terminal methyl carrier in methanogenesis and have four enzymes for CoM biosynthesis. Coenzyme B-Coenzyme M heterodisulfide reductase (Hdr), requiring for the final reaction steps of methanogenic pathway, is divided into two types: cytoplasmic HdrABC in most methanogens and membrane-bound HdrED in Methanosarcina species. In methanotrophs and methyltrophs methane is oxidized to form formaldehyde, which is at the diverging point for further oxidation to CO2 for energy source and assimilation for biosynthesis. There are three pathways that convert formaldehyde to C2 or C3 compounds: serine pathway, ribulose monophosphate pathway, and xylulose monophosphate pathway. The first two pathways are found in prokaryotes and the third is found in yeast. As a special case of methylotrophs, various amines can be used as carbon sources in trimethylamine metabolism.

## Formaldehyde assimilation, serine pathway (module M00346, partly present)
(1) Glycine => L-Serine. 5,10-Methylenetetrahydrofolate + Glycine + H2O <=> Tetrahydrofolate + L-Serine (R00945, EC 2.1.2.1). Catalysed by glycine hydroxymethyltransferase: glyA (RNZ46_14200).
(2) L-Serine => Hydroxypyruvate. L-Serine + Glyoxylate <=> Hydroxypyruvate + Glycine (R00588, EC 2.6.1.45). Catalysed by alanine-glyoxylate transaminase / serine-glyoxylate transaminase / serine-pyruvate transaminase: RNZ46_01180.
(3) Hydroxypyruvate => D-Glycerate. D-Glycerate + NAD+ <=> Hydroxypyruvate + NADH + H+ (R01388, EC 1.1.1.29). Catalysed by glycerate dehydrogenase: RNZ46_01270.
(4) D-Glycerate => 2-Phospho-D-glycerate. Reaction R08572.
(5) 2-Phospho-D-glycerate <=> Phosphoenolpyruvate. 2-Phospho-D-glycerate <=> Phosphoenolpyruvate + H2O (R00658, EC 4.2.1.11). Catalysed by enolase 1/2/3: eno (RNZ46_09655).
(6) Phosphoenolpyruvate => Oxaloacetate. Orthophosphate + Oxaloacetate <=> H2O + Phosphoenolpyruvate + CO2 (R00345, EC 4.1.1.31). Catalysed by phosphoenolpyruvate carboxylase: RNZ46_08195.
(7) Oxaloacetate => (S)-Malate. (S)-Malate + NAD+ <=> Oxaloacetate + NADH + H+ (R00342, EC 1.1.1.37). Catalysed by malate dehydrogenase: mdh (RNZ46_13215).
(8) (S)-Malate => L-Malyl-CoA. Reaction R01256.
(9) L-Malyl-CoA => Glyoxylate. Reaction R00473.
(10) Glyoxylate => Glycine. Reaction R00588 (RNZ46_01180), as in step 2 of module M00346.

## Serine biosynthesis, glycerate-3P => serine (module M00020, partly present)
(1) 3-Phospho-D-glycerate => 3-Phosphonooxypyruvate. Reaction R01513.
(2) 3-Phosphonooxypyruvate => O-Phospho-L-serine. O-Phospho-L-serine + 2-Oxoglutarate <=> 3-Phosphonooxypyruvate + L-Glutamate (R04173, EC 2.6.1.52). Catalysed by phosphoserine aminotransferase: serC (RNZ46_02135).
(3) O-Phospho-L-serine => L-Serine. O-Phospho-L-serine + H2O <=> L-Serine + Orthophosphate (R00582, EC 3.1.3.3). Catalysed by phosphoserine phosphatase: serB (RNZ46_16000).

## Formaldehyde assimilation, xylulose monophosphate pathway (module M00344, partly present)
(1) Formaldehyde => Glycerone. Reaction R01440.
(2) Glycerone => Glycerone phosphate. Reaction R01011.
(3) Glycerone phosphate <=> D-Fructose 1,6-bisphosphate. D-Fructose 1,6-bisphosphate <=> Glycerone phosphate + D-Glyceraldehyde 3-phosphate (R01068, EC 4.1.2.13). Catalysed by fructose-bisphosphate aldolase, class II: fbaA (RNZ46_09920).
(4) D-Fructose 1,6-bisphosphate => D-Fructose 6-phosphate. D-Fructose 1,6-bisphosphate + H2O <=> D-Fructose 6-phosphate + Orthophosphate (R00762, EC 3.1.3.11). Catalysed by fructose-1,6-bisphosphatase I: fbp (RNZ46_08155).

## Further reactions
* Acetyl phosphate <=> Acetyl-CoA. Acetyl-CoA + Orthophosphate <=> CoA + Acetyl phosphate (R00230, EC 2.3.1.8). Catalysed by phosphate acetyltransferase: pta (RNZ46_04290).
* Acetate <=> Acetyl-CoA. ATP + Acetate + CoA <=> AMP + Diphosphate + Acetyl-CoA (R00235, EC 6.2.1.1). Catalysed by acetyl-CoA synthetase: acs (RNZ46_11945).
* (2R)-3-Sulfolactate => 3-Sulfopyruvate. (2R)-3-Sulfolactate + NAD+ <=> 3-Sulfopyruvate + NADH + H+ (R07136, EC 1.1.1.37). Catalysed by malate dehydrogenase: mdh.
* D-Fructose 6-phosphate => D-Fructose 1,6-bisphosphate. ATP + D-Fructose 6-phosphate <=> ADP + D-Fructose 1,6-bisphosphate (R00756, EC 2.7.1.11). Catalysed by 6-phosphofructokinase 1: pfkA (RNZ46_16070).
* L-Serine => 5,10-Methylenetetrahydromethanopterin. L-Serine + 5,6,7,8-Tetrahydromethanopterin <=> 5,10-Methylenetetrahydromethanopterin + Glycine + H2O (R09099, EC 2.1.2.1). Catalysed by glycine hydroxymethyltransferase: glyA.
* 2-Phospho-D-glycerate <=> 3-Phospho-D-glycerate (R01518, EC 5.4.2.12). Catalysed by 2,3-bisphosphoglycerate-independent phosphoglycerate mutase: gpmI (RNZ46_10110).
* Formaldehyde => Formate. Formaldehyde + NAD+ + H2O <=> Formate + NADH + H+ (R00604, EC 1.2.1.46). Catalysed by glutathione-independent formaldehyde dehydrogenase: fdhA (RNZ46_04840).
